Organism: Mesorhizobium sangaii. Proteins placed by automatic annotation (unreviewed entries).

Sub-pathway: 2,5-dioxopentanoate from D-glucarate
Step 2 of 2: 5-dehydro-4-deoxyglucarate dehydratase (EC 4.2.1.41). Genes: HNQ71_001374 (A0A841PD02)
  5-dehydro-4-deoxy-D-glucarate + H(+) = 2,5-dioxopentanoate + CO2 + H2O [RHEA:24608]

Pathway: D-glucarate degradation (carbohydrate acid metabolism) in Mesorhizobium sangaii.
